Cell cycle organisation > cell cycle control > regulation > MuvB/DREAM regulatory complexes > E2F-DP dimer
Elaeis guineensis, MapMan bin assignment (PLAZA 5.0)

Identifier: 13.1.2.1.4
Parent bin: Cell cycle organisation > cell cycle control > regulation > MuvB/DREAM regulatory complexes
Child terms with annotated genes: Cell cycle organisation > cell cycle control > regulation > MuvB/DREAM regulatory complexes > E2F-DP dimer > component E2F (4); Cell cycle organisation > cell cycle control > regulation > MuvB/DREAM regulatory complexes > E2F-DP dimer > component DPa/b (3)

Cell cycle organisation > cell cycle control > regulation > MuvB/DREAM regulatory complexes > E2F-DP dimer > component E2F (4):
p5.00_sc00012_p0101, p5.00_sc00083_p0034, p5.00_sc00182_p0040, p5.00_sc00071_p0031

Cell cycle organisation > cell cycle control > regulation > MuvB/DREAM regulatory complexes > E2F-DP dimer > component DPa/b (3):
p5.00_sc00097_p0060 p5.00_sc00115_p0022 p5.00_sc00116_p0059
